Propanoyl-CoA degradation in Yoonia vestfoldensis

Class: Metabolic intermediate metabolism. Proteins placed by automatic annotation (unreviewed entries).

Sub-pathway: succinyl-CoA from propanoyl-CoA
Step 1 of 3: propionyl-CoA carboxylase (EC 6.4.1.3). Genes: accA1 (LOKVESSMR4R_02128, A0A1Y0ECV2)
  propanoyl-CoA + hydrogencarbonate + ATP = (S)-methylmalonyl-CoA + ADP + phosphate + H(+) [RHEA:23720]
